A KEGG organism pathway
Organism: Burkholderia pseudomultivorans (Prokaryotes > Bacteria > Betaproteobacteria > Burkholderia)
The steps and any description are KEGG's general ones. This genome's genes are matched to them by orthology.

Reactions
- epsilon-Caprolactone => 6-Hydroxyhexanoic acid. epsilon-Caprolactone + H2O <=> 6-Hydroxyhexanoic acid (R03751, EC 3.1.1.17). Catalysed by gluconolactonase: WS57_12875.
- Adipyl-CoA => 5-Carboxy-2-pentenoyl-CoA. Adipyl-CoA + FAD <=> 5-Carboxy-2-pentenoyl-CoA + FADH2 (R06943, EC 1.3.99.-). Catalysed by acyl-CoA dehydrogenase: WS57_17050.
- 5-Carboxy-2-pentenoyl-CoA => (3S)-3-Hydroxyadipyl-CoA. 5-Carboxy-2-pentenoyl-CoA + H2O <=> (3S)-3-Hydroxyadipyl-CoA (R06942, EC 4.2.1.17). Catalysed by enoyl-CoA hydratase: WS57_20150.
- Cyclohexyl isocyanide => N-Cyclohexylformamide. N-Cyclohexylformamide <=> Cyclohexyl isocyanide + H2O (R05771, EC 4.2.1.103). Catalysed by cyclohexyl-isocyanide hydratase: WS57_32075.
- Cyclohexane => Cyclohexanol. Cyclohexane + Oxygen + NADH + H+ <=> Cyclohexanol + NAD+ + H2O (R06945, EC 1.14.15.3). Catalysed by alkane 1-monooxygenase: WS57_22415.

The pathway described above: Caprolactam degradation - Burkholderia pseudomultivorans
KEGG pathway bpsl00930
Class: Metabolism > Xenobiotics biodegradation and metabolism
